One subsystem of EMBL GEMs Roseobacter litoralis Och 149, a genome-scale metabolic model of Roseobacter litoralis Och 149: 116 reactions and 88 genes.
The model file names no subsystems; reactions are grouped by the subsystem or pathway that their identifiers have in BiGG, VMH, KEGG or MetaCyc, so a group may be only a fragment of its pathway.

- 2-Acyl-sn-glycero-3-phosphoethanolamine (n-C12:0) [periplasm] → 2-Acyl-sn-glycero-3-phosphoethanolamine (n-C12:0) [cytosol]. 2-Acyl-sn-glycero-3-phosphoethanolamine (n-C12:0) transporter via facilitated diffusion (periplasm), no gene assigned.
- 2-Acyl-sn-glycero-3-phosphoethanolamine (n-C14:1) [periplasm] → 2-Acyl-sn-glycero-3-phosphoethanolamine (n-C14:1) [cytosol]. 2-Acyl-sn-glycero-3-phosphoethanolamine (n-C14:1) transporter via facilitated diffusion (periplasm), no gene assigned.
- 2-Acyl-sn-glycero-3-phosphoethanolamine (n-C16:0) [periplasm] → 2-Acyl-sn-glycero-3-phosphoethanolamine (n-C16:0) [cytosol]. 2-Acyl-sn-glycero-3-phosphoethanolamine (n-C16:0) transporter via facilitated diffusion (periplasm), no gene assigned.
- 2-Acyl-sn-glycero-3-phosphoethanolamine (n-C16:1) [periplasm] → 2-Acyl-sn-glycero-3-phosphoethanolamine (n-C16:1) [cytosol]. 2-Acyl-sn-glycero-3-phosphoethanolamine (n-C16:1) transporter via facilitated diffusion (periplasm), no gene assigned.
- 2-Acyl-sn-glycero-3-phosphoethanolamine (n-C18:0) [periplasm] → 2-Acyl-sn-glycero-3-phosphoethanolamine (n-C18:0) [cytosol]. 2-Acyl-sn-glycero-3-phosphoethanolamine (n-C18:0) transporter via facilitated diffusion (periplasm), no gene assigned.
- 2-Acyl-sn-glycero-3-phosphoethanolamine (n-C18:1) [periplasm] → 2-Acyl-sn-glycero-3-phosphoethanolamine (n-C18:1) [cytosol]. 2-Acyl-sn-glycero-3-phosphoethanolamine (n-C18:1) transporter via facilitated diffusion (periplasm), no gene assigned.
- H+ [periplasm] + 2-Dehydro-D-gluconate [periplasm] → H+ [cytosol] + 2-Dehydro-D-gluconate [cytosol]. 2DHGLCNkt tpp, no gene assigned.
- H+ [periplasm] + 3-Methylbutanoic acid [periplasm] → H+ [cytosol] + 3-Methylbutanoic acid [cytosol]. H+/Isovalerate symport (periplasm), encoded by WP_013960282.1.
- Sodium [periplasm] + 3-Methylbutanoic acid [periplasm] → Sodium [cytosol] + 3-Methylbutanoic acid [cytosol]. Na+/Isovalerate symport (periplasm), encoded by WP_013960282.1.
- H+ [periplasm] + 4-Hydroxybenzaldehyde [periplasm] → H+ [cytosol] + 4-Hydroxybenzaldehyde [cytosol]. 4-hydroxybenzoaldehyde transport in via proton symport  (periplasm), no gene assigned.
- H+ [periplasm] + 4-Hydroxyphenylacetate [periplasm] → H+ [cytosol] + 4-Hydroxyphenylacetate [cytosol]. 4 hydroxyphenylacetate transport in via proton symport periplasm, encoded by WP_013962858.1.
- Acetate [periplasm] + H+ [periplasm] ⇌ Acetate [cytosol] + H+ [cytosol]. Acetate reversible transport via proton symport (periplasm), encoded by WP_013960282.1.
- Acetate [periplasm] + Sodium [periplasm] ⇌ Acetate [cytosol] + Sodium [cytosol]. Na+/Acetate symport (periplasm), encoded by WP_013960282.1.
- Adenosine [periplasm] + H+ [periplasm] ⇌ Adenosine [cytosol] + H+ [cytosol]. Adenosine transport in via proton symport (periplasm), no gene assigned.
- ATP [cytosol] + H2O [cytosol] + D-Alanyl-D-alanine [periplasm] → ADP [cytosol] + D-Alanyl-D-alanine [cytosol] + H+ [cytosol] + Phosphate [cytosol]. D-alanyl-D-alanine (DalaDala) transport via ABC system (periplasm), encoded by (WP_013961294.1 and WP_013961605.1 and WP_013961980.1 and WP_013961982.1 and WP_013962422.1) or (WP_013961298.1 and WP_013961605.1 and WP_013961982.1 and WP_013961983.1 and WP_013962422.1) or (WP_013961298.1 and WP_013961605.1 and WP_013961982.1 and WP_013961983.1 and WP_013963350.1) or (WP_013961298.1 and WP_013961982.1 and WP_013961983.1 and WP_013961984.1 and WP_013963350.1).
- ATP [cytosol] + H2O [cytosol] + L-Arginine [periplasm] → ADP [cytosol] + L-Arginine [cytosol] + H+ [cytosol] + Phosphate [cytosol]. L-arginine transport via ABC system (periplasm) (EC 3.6.3.21), encoded by (WP_013961257.1 and WP_013962193.1) or (WP_013963178.1 and WP_013963179.1 and WP_013963180.1 and WP_013963181.1).
- Agmatine [cytosol] + L-Arginine [periplasm] ⇌ L-Arginine [cytosol] + Agmatine [periplasm]. Arginine/agmatine antiport (periplasm), no gene assigned.
- ATP [cytosol] + H2O [cytosol] + L-Aspartate [periplasm] → ADP [cytosol] + L-Aspartate [cytosol] + H+ [cytosol] + Phosphate [cytosol]. L-aspartate transport via ABC system (periplasm) (EC 3.6.3.21), encoded by (WP_013960707.1 and WP_013960708.1 and WP_013960709.1 and WP_013960710.1) or (WP_013963178.1 and WP_013963179.1 and WP_013963180.1 and WP_013963181.1).
- H+ [periplasm] + Butanol [periplasm] ⇌ H+ [cytosol] + Butanol [cytosol]. Butanol transport via proton symport (periplasm), no gene assigned.
- ATP [cytosol] + H2O [cytosol] + Butanesulfonate [periplasm] → ADP [cytosol] + Butanesulfonate [cytosol] + H+ [cytosol] + Phosphate [cytosol]. Butanesulfonate transport via ABC system (periplasm), encoded by WP_013960167.1 and WP_013960168.1 and WP_013960169.1.
- Butyrate (n-C4:0) [periplasm] + H+ [periplasm] ⇌ Butyrate (n-C4:0) [cytosol] + H+ [cytosol]. Butyrate transport via proton symport, reversible (periplasm), encoded by WP_013960282.1.
- Butyrate (n-C4:0) [periplasm] + Sodium [periplasm] → Butyrate (n-C4:0) [cytosol] + Sodium [cytosol]. Butyrate transport via sodium symport (periplasm), encoded by WP_013960282.1.
- H+ [periplasm] + Benzaldehyde [periplasm] → H+ [cytosol] + Benzaldehyde [cytosol]. Benzaldehyde transport in via proton symport (periplasm), no gene assigned.
- ATP [cytosol] + H2O [cytosol] + Cys-Gly [periplasm] → ADP [cytosol] + Cys-Gly [cytosol] + H+ [cytosol] + Phosphate [cytosol]. L-Cysteinylglycine (Cys-Gly) transport via ABC system (periplasm), encoded by (WP_013961294.1 and WP_013961605.1 and WP_013961980.1 and WP_013961982.1 and WP_013962422.1) or (WP_013961298.1 and WP_013961605.1 and WP_013961982.1 and WP_013961983.1 and WP_013962422.1) or (WP_013961298.1 and WP_013961605.1 and WP_013961982.1 and WP_013961983.1 and WP_013963350.1) or (WP_013961298.1 and WP_013961982.1 and WP_013961983.1 and WP_013961984.1 and WP_013963350.1).
- Choline [periplasm] + H+ [periplasm] → Choline [cytosol] + H+ [cytosol]. Choline transport via proton symport (periplasm), encoded by WP_013960900.1 or WP_083825502.1.
- CO2 [periplasm] ⇌ CO2 [cytosol]. CO2 transporter via diffusion (periplasm), spontaneous (no gene).
- Cytidine [periplasm] + H+ [periplasm] ⇌ Cytidine [cytosol] + H+ [cytosol]. Cytidine transport in via proton symport (periplasm), no gene assigned.
- D-Alanine [periplasm] + H+ [periplasm] → D-Alanine [cytosol] + H+ [cytosol]. D-alanine transport in via proton symport (periplasm), no gene assigned.
- ATP [cytosol] + H2O [cytosol] + Ethanesulfonate [periplasm] → ADP [cytosol] + Ethanesulfonate [cytosol] + H+ [cytosol] + Phosphate [cytosol]. Ethanesulfonate transport via ABC system (periplasm), encoded by WP_013960167.1 and WP_013960168.1 and WP_013960169.1.
- Ethanol [periplasm] ⇌ Ethanol [cytosol]. Ethanol reversible transport via diffusion (periplasm), spontaneous (no gene).
- ATP [cytosol] + CoA [cytosol] + H+ [periplasm] + Isobutyrate [periplasm] → AMP [cytosol] + H+ [cytosol] + Diphosphate [cytosol] + Isobutyryl-CoA [cytosol]. Fatty-acid--CoA ligase (isobutanoate transport via vectoral Co-A coupling), no gene assigned.
- ATP [cytosol] + Enterochelin [cytosol] + H2O [cytosol] → ADP [cytosol] + H+ [cytosol] + Phosphate [cytosol] + Enterochelin [periplasm]. Enterochelin transport2 via ABC system periplasm, encoded by WP_013960291.1 or WP_013962864.1.
- Formate [cytosol] → Formate [periplasm]. Formate transport via diffusion (cytoplasm to periplasm), no gene assigned.
- ATP [cytosol] + H2O [cytosol] + Sn-Glycero-3-phosphocholine [periplasm] → ADP [cytosol] + Sn-Glycero-3-phosphocholine [cytosol] + H+ [cytosol] + Phosphate [cytosol]. Sn-glycerol-3-phosphocholine transport via ABC system (periplasm), encoded by (WP_013960662.1 and WP_013961432.1 and WP_013961433.1 and WP_013961434.1) or (WP_013960810.1 and WP_013961432.1 and WP_013961433.1 and WP_013961434.1).
- ATP [cytosol] + H2O [cytosol] + Sn-Glycero-3-phosphoethanolamine [periplasm] → ADP [cytosol] + Sn-Glycero-3-phosphoethanolamine [cytosol] + H+ [cytosol] + Phosphate [cytosol]. Sn-glycerol-3-phosphoethanolamine transport via ABC system (periplasm), encoded by (WP_013960662.1 and WP_013961432.1 and WP_013961433.1 and WP_013961434.1) or (WP_013960810.1 and WP_013961432.1 and WP_013961433.1 and WP_013961434.1).
- ATP [cytosol] + H2O [cytosol] + Glycerophosphoglycerol [periplasm] → ADP [cytosol] + Glycerophosphoglycerol [cytosol] + H+ [cytosol] + Phosphate [cytosol]. Sn-glycerol-3-phosphoglycerol transport via ABC system (periplasm), encoded by (WP_013960662.1 and WP_013961432.1 and WP_013961433.1 and WP_013961434.1) or (WP_013960810.1 and WP_013961432.1 and WP_013961433.1 and WP_013961434.1).
- ATP [cytosol] + H2O [cytosol] + Sn-Glycero-3-phospho-1-inositol [periplasm] → ADP [cytosol] + Sn-Glycero-3-phospho-1-inositol [cytosol] + H+ [cytosol] + Phosphate [cytosol]. Sn-glycerol-3-phosphoethanolamine transport via ABC system (periplasm), encoded by (WP_013960662.1 and WP_013961432.1 and WP_013961433.1 and WP_013961434.1) or (WP_013960810.1 and WP_013961432.1 and WP_013961433.1 and WP_013961434.1).
- ATP [cytosol] + H2O [cytosol] + Glycerophosphoserine [periplasm] → ADP [cytosol] + Glycerophosphoserine [cytosol] + H+ [cytosol] + Phosphate [cytosol]. Sn-glycerol-3-phosphoserine transport via ABC system (periplasm), encoded by (WP_013960662.1 and WP_013961432.1 and WP_013961433.1 and WP_013961434.1) or (WP_013960810.1 and WP_013961432.1 and WP_013961433.1 and WP_013961434.1).
- D-Galacturonate [periplasm] + H+ [periplasm] ⇌ D-Galacturonate [cytosol] + H+ [cytosol]. D-galacturonate transport via proton symport, reversible (periplasm), no gene assigned.
- ATP [cytosol] + H2O [cytosol] + D-Glucose [periplasm] → ADP [cytosol] + D-Glucose [cytosol] + H+ [cytosol] + Phosphate [cytosol]. D-glucose transport via ABC system (periplasm) (EC 3.6.3.17), encoded by WP_013963861.1 and WP_013963862.1 and WP_013963863.1 and WP_013963864.1.
- D-Gluconate [periplasm] + H+ [periplasm] ⇌ D-Gluconate [cytosol] + H+ [cytosol]. D-gluconate transport via proton symport, reversible (periplasm), no gene assigned.
- ATP [cytosol] + H2O [cytosol] + L-Glutamate [periplasm] → ADP [cytosol] + L-Glutamate [cytosol] + H+ [cytosol] + Phosphate [cytosol]. L-glutamate transport via ABC system (periplasm) (EC 3.6.3.21), encoded by (WP_013960707.1 and WP_013960708.1 and WP_013960709.1 and WP_013960710.1) or (WP_013963178.1 and WP_013963179.1 and WP_013963180.1 and WP_013963181.1).
- ATP [cytosol] + H2O [cytosol] + Glycerol 2-phosphate [periplasm] → ADP [cytosol] + Glycerol 2-phosphate [cytosol] + H+ [cytosol] + Phosphate [cytosol]. Sn-Glycerol 2-phosphate transport via ABC system (periplasm), encoded by (WP_013960662.1 and WP_013961432.1 and WP_013961433.1 and WP_013961434.1) or (WP_013960810.1 and WP_013961432.1 and WP_013961433.1 and WP_013961434.1).
- ATP [cytosol] + H2O [cytosol] + Glycerol 3-phosphate [periplasm] → ADP [cytosol] + Glycerol 3-phosphate [cytosol] + H+ [cytosol] + Phosphate [cytosol]. Sn-Glycerol 3-phosphate transport via ABC system (periplasm) (EC 3.6.3.20), encoded by (WP_013960662.1 and WP_013961432.1 and WP_013961433.1 and WP_013961434.1) or (WP_013960810.1 and WP_013961432.1 and WP_013961433.1 and WP_013961434.1).
- Glycerol [cytosol] ⇌ Glycerol [periplasm]. Glycerol transport via channel (periplasm), spontaneous (no gene).
- Guanosine [periplasm] + H+ [periplasm] → Guanosine [cytosol] + H+ [cytosol]. Guanosine transport in via proton symport (periplasm), no gene assigned.
- H2O [periplasm] ⇌ H2O [cytosol]. H2O transport via diffusion (periplasm), encoded by WP_013961322.1 (can also be spontaneous).
- H+ [periplasm] + Hexanoate (n-C6:0) [periplasm] ⇌ H+ [cytosol] + Hexanoate (n-C6:0) [cytosol]. Hexanoate transport via proton symport, reversible (periplasm), no gene assigned.
- ATP [cytosol] + H2O [cytosol] + L-Histidine [periplasm] → ADP [cytosol] + H+ [cytosol] + L-Histidine [cytosol] + Phosphate [cytosol]. L-histidine transport via ABC system (periplasm) (EC 3.6.3.21), encoded by (WP_013961257.1 and WP_013962193.1) or (WP_013963178.1 and WP_013963179.1 and WP_013963180.1 and WP_013963181.1).
- ATP [cytosol] + H2O [cytosol] + L-Isoleucine [periplasm] → ADP [cytosol] + H+ [cytosol] + L-Isoleucine [cytosol] + Phosphate [cytosol]. L-isoleucine transport via ABC system (periplasm), encoded by (WP_013963178.1 and WP_013963179.1 and WP_013963180.1 and WP_013963181.1) or (WP_011567151.1 and WP_013961242.1 and WP_013962531.1 and WP_013963065.1 and WP_013963623.1) or (WP_011567151.1 and WP_013961661.1 and WP_013961662.1 and WP_013962531.1 and WP_013963065.1) or (WP_011567151.1 and WP_013961661.1 and WP_013962533.1 and WP_013963064.1 and WP_013963066.1) or (WP_011567151.1 and WP_013961662.1 and WP_013962531.1 and WP_013963065.1 and WP_013963623.1) or (WP_013961661.1 and WP_013961662.1 and WP_013961663.1 and WP_013962533.1 and WP_013963626.1).
- ATP [cytosol] + H2O [cytosol] + Isethionic acid [periplasm] → ADP [cytosol] + H+ [cytosol] + Isethionic acid [cytosol] + Phosphate [cytosol]. Isethionate transport via ABC system (periplasm), encoded by WP_013960167.1 and WP_013960168.1 and WP_013960169.1.
- ATP [cytosol] + H2O [cytosol] + KDO(2)-lipid IV(A) [cytosol] → ADP [cytosol] + H+ [cytosol] + Phosphate [cytosol] + KDO(2)-lipid IV(A) [periplasm]. KDO(2)-lipid IV A transport via ABC system (periplasm), encoded by WP_013962839.1 or WP_013963968.1.
- ATP [cytosol] + H2O [cytosol] + L-Leucine [periplasm] → ADP [cytosol] + H+ [cytosol] + L-Leucine [cytosol] + Phosphate [cytosol]. L-leucine transport via ABC system (periplasm), encoded by (WP_011567151.1 and WP_013961662.1 and WP_013963065.1 and WP_013963623.1) or (WP_013963178.1 and WP_013963179.1 and WP_013963180.1 and WP_013963181.1) or (WP_011567151.1 and WP_013961242.1 and WP_013962531.1 and WP_013963065.1 and WP_013963623.1) or (WP_011567151.1 and WP_013961661.1 and WP_013961662.1 and WP_013962531.1 and WP_013963065.1) or (WP_011567151.1 and WP_013961661.1 and WP_013962533.1 and WP_013963064.1 and WP_013963066.1) or (WP_011567151.1 and WP_013961662.1 and WP_013962531.1 and WP_013963065.1 and WP_013963623.1) or (WP_013961661.1 and WP_013961662.1 and WP_013961663.1 and WP_013962533.1 and WP_013963626.1).
- Methanol [periplasm] ⇌ Methanol [cytosol]. Methanol reversible transport via diffusion (periplasm), spontaneous (no gene).
- ATP [cytosol] + H2O [cytosol] + L-Methionine [periplasm] → ADP [cytosol] + H+ [cytosol] + L-Methionine [cytosol] + Phosphate [cytosol]. L-methionine transport via ABC system (periplasm), encoded by WP_013963178.1 and WP_013963179.1 and WP_013963180.1 and WP_013963181.1.
- ATP [cytosol] + H2O [cytosol] + Methanesulfonate [periplasm] → ADP [cytosol] + H+ [cytosol] + Methanesulfonate [cytosol] + Phosphate [cytosol]. Methanesulfonate transport via ABC system (periplasm), encoded by WP_013960167.1 and WP_013960168.1 and WP_013960169.1.
- Nickel [cytosol] + H+ [periplasm] + Potassium [periplasm] → H+ [cytosol] + Potassium [cytosol] + Nickel [periplasm]. Nickel transport out via antiport (periplasm), no gene assigned.
- ATP [cytosol] + H2O [cytosol] + 1,2-didodecanoyl-sn-glycerol 3-phosphate [cytosol] → ADP [cytosol] + H+ [cytosol] + Phosphate [cytosol] + 1,2-didodecanoyl-sn-glycerol 3-phosphate [periplasm]. Phosphatidate transport via ABC system (n-C12:0, periplasm), encoded by WP_013962812.1 or WP_013962839.1 or WP_013963968.1.
- ATP [cytosol] + H2O [cytosol] + 1,2-ditetradecanoyl-sn-glycerol 3-phosphate [cytosol] → ADP [cytosol] + H+ [cytosol] + Phosphate [cytosol] + 1,2-ditetradecanoyl-sn-glycerol 3-phosphate [periplasm]. Phosphatidate transport via ABC system (n-C14:0, periplasm), encoded by WP_013962812.1 or WP_013962839.1 or WP_013963968.1.
- ATP [cytosol] + H2O [cytosol] + 1,2-ditetradec-7-enoyl-sn-glycerol 3-phosphate [cytosol] → ADP [cytosol] + H+ [cytosol] + Phosphate [cytosol] + 1,2-ditetradec-7-enoyl-sn-glycerol 3-phosphate [periplasm]. Phosphatidate transport via ABC system (n-C14:1, periplasm), encoded by WP_013962812.1 or WP_013962839.1 or WP_013963968.1.
- ATP [cytosol] + H2O [cytosol] + 1,2-dihexadecanoyl-sn-glycerol 3-phosphate [cytosol] → ADP [cytosol] + H+ [cytosol] + Phosphate [cytosol] + 1,2-dihexadecanoyl-sn-glycerol 3-phosphate [periplasm]. Phosphatidate transport via ABC system (n-C16:0, periplasm), encoded by WP_013962812.1 or WP_013962839.1 or WP_013963968.1.
- ATP [cytosol] + H2O [cytosol] + 1,2-dihexadec-9-enoyl-sn-glycerol 3-phosphate [cytosol] → ADP [cytosol] + H+ [cytosol] + Phosphate [cytosol] + 1,2-dihexadec-9-enoyl-sn-glycerol 3-phosphate [periplasm]. Phosphatidate transport via ABC system (n-C16:1, periplasm), encoded by WP_013962812.1 or WP_013962839.1 or WP_013963968.1.
- ATP [cytosol] + H2O [cytosol] + 1,2-dioctadecanoyl-sn-glycerol 3-phosphate [cytosol] → ADP [cytosol] + H+ [cytosol] + Phosphate [cytosol] + 1,2-dioctadecanoyl-sn-glycerol 3-phosphate [periplasm]. Phosphatidate transport via ABC system (n-C18:0, periplasm), encoded by WP_013962812.1 or WP_013962839.1 or WP_013963968.1.
- ATP [cytosol] + H2O [cytosol] + 1,2-dioctadec-11-enoyl-sn-glycerol 3-phosphate [cytosol] → ADP [cytosol] + H+ [cytosol] + Phosphate [cytosol] + 1,2-dioctadec-11-enoyl-sn-glycerol 3-phosphate [periplasm]. Phosphatidate transport via ABC system (n-C18:1, periplasm), encoded by WP_013962812.1 or WP_013962839.1 or WP_013963968.1.
- Sodium [periplasm] + Phenylacetic acid [periplasm] ⇌ Sodium [cytosol] + Phenylacetic acid [cytosol]. Phenylacetic acid transport via sodium symport MSF, no gene assigned.
- ATP [cytosol] + H2O [cytosol] + Phosphatidylethanolamine (didodecanoyl, n-C12:0) [cytosol] → ADP [cytosol] + H+ [cytosol] + Phosphate [cytosol] + Phosphatidylethanolamine (didodecanoyl, n-C12:0) [periplasm]. Phosphatidylethanolamine transport via ABC system (n-C12:0, periplasm), encoded by WP_013962812.1 or WP_013962839.1 or WP_013963968.1.
- ATP [cytosol] + H2O [cytosol] + Phosphatidylethanolamine (ditetradecanoyl, n-C14:0) [cytosol] → ADP [cytosol] + H+ [cytosol] + Phosphate [cytosol] + Phosphatidylethanolamine (ditetradecanoyl, n-C14:0) [periplasm]. Phosphatidylethanolamine transport via ABC system (n-C14:0, periplasm), encoded by WP_013962812.1 or WP_013962839.1 or WP_013963968.1.
- ATP [cytosol] + H2O [cytosol] + Phosphatidylethanolamine (ditetradec-7-enoyl, n-C14:1) [cytosol] → ADP [cytosol] + H+ [cytosol] + Phosphate [cytosol] + Phosphatidylethanolamine (ditetradec-7-enoyl, n-C14:1) [periplasm]. Phosphatidylethanolamine transport via ABC system (n-C14:1, periplasm), encoded by WP_013962812.1 or WP_013962839.1 or WP_013963968.1.
- ATP [cytosol] + H2O [cytosol] + Phosphatidylethanolamine (dihexadecanoyl, n-C16:0) [cytosol] → ADP [cytosol] + H+ [cytosol] + Phosphate [cytosol] + Phosphatidylethanolamine (dihexadecanoyl, n-C16:0) [periplasm]. Phosphatidylethanolamine transport via ABC system (n-C16:0, periplasm), encoded by WP_013962812.1 or WP_013962839.1 or WP_013963968.1.
- ATP [cytosol] + H2O [cytosol] + Phosphatidylethanolamine (dihexadec-9enoyl, n-C16:1) [cytosol] → ADP [cytosol] + H+ [cytosol] + Phosphate [cytosol] + Phosphatidylethanolamine (dihexadec-9enoyl, n-C16:1) [periplasm]. Phosphatidylethanolamine transport via ABC system (n-C16:1, periplasm), encoded by WP_013962812.1 or WP_013962839.1 or WP_013963968.1.
- ATP [cytosol] + H2O [cytosol] + Phosphatidylethanolamine (dioctadecanoyl, n-C18:0) [cytosol] → ADP [cytosol] + H+ [cytosol] + Phosphate [cytosol] + Phosphatidylethanolamine (dioctadecanoyl, n-C18:0) [periplasm]. Phosphatidylethanolamine transport via ABC system (n-C18:0, periplasm), encoded by WP_013962812.1 or WP_013962839.1 or WP_013963968.1.
- ATP [cytosol] + H2O [cytosol] + Phosphatidylethanolamine (dioctadec-11-enoyl, n-C18:1) [cytosol] → ADP [cytosol] + H+ [cytosol] + Phosphate [cytosol] + Phosphatidylethanolamine (dioctadec-11-enoyl, n-C18:1) [periplasm]. Phosphatidylethanolamine transport via ABC system (n-C18:1, periplasm), encoded by WP_013962812.1 or WP_013962839.1 or WP_013963968.1.
- ATP [cytosol] + H2O [cytosol] + Phosphatidylglycerol (didodecanoyl, n-C12:0) [cytosol] → ADP [cytosol] + H+ [cytosol] + Phosphate [cytosol] + Phosphatidylglycerol (didodecanoyl, n-C12:0) [periplasm]. Phosphatidylglycerol transport via ABC system (n-C12:0, periplasm), encoded by WP_013962812.1 or WP_013962839.1 or WP_013963968.1.
- ATP [cytosol] + H2O [cytosol] + Phosphatidylglycerol (ditetradecanoyl, n-C14:0) [cytosol] → ADP [cytosol] + H+ [cytosol] + Phosphate [cytosol] + Phosphatidylglycerol (ditetradecanoyl, n-C14:0) [periplasm]. Phosphatidylglycerol transport via ABC system (n-C14:0, periplasm), encoded by WP_013962812.1 or WP_013962839.1 or WP_013963968.1.
- ATP [cytosol] + H2O [cytosol] + Phosphatidylglycerol (ditetradec-7-enoyl, n-C14:1) [cytosol] → ADP [cytosol] + H+ [cytosol] + Phosphate [cytosol] + Phosphatidylglycerol (ditetradec-7-enoyl, n-C14:1) [periplasm]. Phosphatidylglycerol transport via ABC system (n-C14:1, periplasm), encoded by WP_013962812.1 or WP_013962839.1 or WP_013963968.1.
- ATP [cytosol] + H2O [cytosol] + Phosphatidylglycerol (dihexadecanoyl, n-C16:0) [cytosol] → ADP [cytosol] + H+ [cytosol] + Phosphate [cytosol] + Phosphatidylglycerol (dihexadecanoyl, n-C16:0) [periplasm]. Phosphatidylglycerol transport via ABC system (n-C16:0, periplasm), encoded by WP_013962812.1 or WP_013962839.1 or WP_013963968.1.
- ATP [cytosol] + H2O [cytosol] + Phosphatidylglycerol (dihexadec-9-enoyl, n-C16:1) [cytosol] → ADP [cytosol] + H+ [cytosol] + Phosphate [cytosol] + Phosphatidylglycerol (dihexadec-9-enoyl, n-C16:1) [periplasm]. Phosphatidylglycerol transport via ABC system (n-C16:1, periplasm), encoded by WP_013962812.1 or WP_013962839.1 or WP_013963968.1.
- ATP [cytosol] + H2O [cytosol] + Phosphatidylglycerol (dioctadecanoyl, n-C18:0) [cytosol] → ADP [cytosol] + H+ [cytosol] + Phosphate [cytosol] + Phosphatidylglycerol (dioctadecanoyl, n-C18:0) [periplasm]. Phosphatidylglycerol transport via ABC system (n-C18:0, periplasm), encoded by WP_013962812.1 or WP_013962839.1 or WP_013963968.1.
- ATP [cytosol] + H2O [cytosol] + Phosphatidylglycerol (dioctadec-11-enoyl, n-C18:1) [cytosol] → ADP [cytosol] + H+ [cytosol] + Phosphate [cytosol] + Phosphatidylglycerol (dioctadec-11-enoyl, n-C18:1) [periplasm]. Phosphatidylglycerol transport via ABC system (n-C18:1, periplasm), encoded by WP_013962812.1 or WP_013962839.1 or WP_013963968.1.
- ATP [cytosol] + H2O [cytosol] + Phosphatidylglycerophosphate (didodecanoyl, n-C12:0) [cytosol] → ADP [cytosol] + H+ [cytosol] + Phosphate [cytosol] + Phosphatidylglycerophosphate (didodecanoyl, n-C12:0) [periplasm]. Phosphatidylglycerophosphate transport via ABC system (n-C12:0, periplasm), encoded by WP_013962812.1 or WP_013962839.1 or WP_013963968.1.
- ATP [cytosol] + H2O [cytosol] + Phosphatidylglycerophosphate (ditetradecanoyl, n-C14:0) [cytosol] → ADP [cytosol] + H+ [cytosol] + Phosphate [cytosol] + Phosphatidylglycerophosphate (ditetradecanoyl, n-C14:0) [periplasm]. Phosphatidylglycerophosphate transport via ABC system (n-C14:0, periplasm), encoded by WP_013962812.1 or WP_013962839.1 or WP_013963968.1.
- ATP [cytosol] + H2O [cytosol] + Phosphatidylglycerophosphate (ditetradec-7-enoyl, n-C14:1) [cytosol] → ADP [cytosol] + H+ [cytosol] + Phosphate [cytosol] + Phosphatidylglycerophosphate (ditetradec-7-enoyl, n-C14:1) [periplasm]. Phosphatidylglycerophosphate transport via ABC system (n-C14:1, periplasm), encoded by WP_013962812.1 or WP_013962839.1 or WP_013963968.1.
- ATP [cytosol] + H2O [cytosol] + Phosphatidylglycerophosphate (dihexadecanoyl, n-C16:0) [cytosol] → ADP [cytosol] + H+ [cytosol] + Phosphate [cytosol] + Phosphatidylglycerophosphate (dihexadecanoyl, n-C16:0) [periplasm]. Phosphatidylglycerophosphate transport via ABC system (n-C16:0, periplasm), encoded by WP_013962812.1 or WP_013962839.1 or WP_013963968.1.
- ATP [cytosol] + H2O [cytosol] + Phosphatidylglycerophosphate (dihexadec-9-enoyl, n-C16:1) [cytosol] → ADP [cytosol] + H+ [cytosol] + Phosphate [cytosol] + Phosphatidylglycerophosphate (dihexadec-9-enoyl, n-C16:1) [periplasm]. Phosphatidylglycerophosphate transport via ABC system (n-C16:1, periplasm), encoded by WP_013962812.1 or WP_013962839.1 or WP_013963968.1.
- ATP [cytosol] + H2O [cytosol] + Phosphatidylglycerophosphate (dioctadecanoyl, n-C18:0) [cytosol] → ADP [cytosol] + H+ [cytosol] + Phosphate [cytosol] + Phosphatidylglycerophosphate (dioctadecanoyl, n-C18:0) [periplasm]. Phosphatidylglycerophosphate transport via ABC system (n-C18:0, periplasm), encoded by WP_013962812.1 or WP_013962839.1 or WP_013963968.1.
- ATP [cytosol] + H2O [cytosol] + Phosphatidylglycerophosphate (dioctadec-11-enoyl, n-C18:1) [cytosol] → ADP [cytosol] + H+ [cytosol] + Phosphate [cytosol] + Phosphatidylglycerophosphate (dioctadec-11-enoyl, n-C18:1) [periplasm]. Phosphatidylglycerophosphate transport via ABC system (n-C18:1, periplasm), encoded by WP_013962812.1 or WP_013962839.1 or WP_013963968.1.
- H+ [periplasm] + Propionate (n-C3:0) [periplasm] → H+ [cytosol] + Propionate (n-C3:0) [cytosol]. H+/Propionate symporter (periplasm), encoded by WP_013960282.1.
- Sodium [periplasm] + Propionate (n-C3:0) [periplasm] → Sodium [cytosol] + Propionate (n-C3:0) [cytosol]. Na+/Propionate symporter (periplasm), encoded by WP_013960282.1.
- ATP [cytosol] + H2O [cytosol] + L-Proline [periplasm] → ADP [cytosol] + H+ [cytosol] + Phosphate [cytosol] + L-Proline [cytosol]. L-proline transport via ABC system (periplasm), encoded by (WP_013960018.1 and WP_013960020.1) or (WP_013963178.1 and WP_013963179.1 and WP_013963180.1 and WP_013963181.1).
- ATP [cytosol] + H2O [cytosol] + L-Prolinylglycine [periplasm] → ADP [cytosol] + H+ [cytosol] + Phosphate [cytosol] + L-Prolinylglycine [cytosol]. L-Prolinylglycine (Pro-Gly) transport via ABC system (periplasm), encoded by (WP_013961294.1 and WP_013961605.1 and WP_013961980.1 and WP_013961982.1 and WP_013962422.1) or (WP_013961298.1 and WP_013961605.1 and WP_013961982.1 and WP_013961983.1 and WP_013962422.1) or (WP_013961298.1 and WP_013961605.1 and WP_013961982.1 and WP_013961983.1 and WP_013963350.1) or (WP_013961298.1 and WP_013961982.1 and WP_013961983.1 and WP_013961984.1 and WP_013963350.1).
- ATP [cytosol] + H2O [cytosol] + Putrescine [periplasm] → ADP [cytosol] + H+ [cytosol] + Phosphate [cytosol] + Putrescine [cytosol]. Putrescine transport via ABC system (periplasm) (EC 3.6.3.31), encoded by WP_044025477.1 or (WP_013960315.1 and WP_013960316.1 and WP_013960317.1 and WP_013962000.1) or (WP_013960315.1 and WP_013960317.1 and WP_013962000.1 and WP_013964083.1) or (WP_013964137.1 and WP_013964138.1 and WP_013964139.1 and WP_013964140.1) or (WP_013964144.1 and WP_013964146.1 and WP_013964147.1 and WP_044025477.1).
- H+ [periplasm] + Pyruvate [periplasm] ⇌ H+ [cytosol] + Pyruvate [cytosol]. Pyruvate reversible transport via proton symport (periplasm), encoded by WP_013960282.1.
- Sodium [periplasm] + Pyruvate [periplasm] → Sodium [cytosol] + Pyruvate [cytosol]. Pyruvate transport via sodium symport, encoded by WP_013960282.1.
- ATP [cytosol] + H2O [cytosol] + D-Ribose [periplasm] → ADP [cytosol] + H+ [cytosol] + Phosphate [cytosol] + D-Ribose [cytosol]. D-ribose transport via ABC system (periplasm) (EC 3.6.3.17), encoded by WP_044025745.1.
- ATP [cytosol] + H2O [cytosol] + Salmochelin-S4 [cytosol] → ADP [cytosol] + H+ [cytosol] + Phosphate [cytosol] + Salmochelin-S4 [periplasm]. Salmochelin S4 transport via ABC system periplasm, encoded by WP_013960291.1 or WP_013962864.1.
- ATP [cytosol] + H2O [cytosol] + Sulfoacetate [periplasm] → ADP [cytosol] + H+ [cytosol] + Phosphate [cytosol] + Sulfoacetate [cytosol]. Sulfoacetate transport via ABC system (periplasm), no gene assigned.
- ATP [cytosol] + H2O [cytosol] + Taurine [periplasm] → ADP [cytosol] + H+ [cytosol] + Phosphate [cytosol] + Taurine [cytosol]. Taurine transport via ABC system (periplasm) (EC 3.6.3.36), encoded by WP_013960167.1 and WP_013960168.1 and WP_013960169.1.
- H+ [periplasm] + 4-Hydroxybenzoate [periplasm] ⇌ 4-Hydroxybenzoate [cytosol] + H+ [cytosol]. UHBZ1t LPAREN pp RPAREN, no gene assigned.
- Urea [periplasm] ⇌ Urea [cytosol]. Urea transport via facilitate diffusion (periplasm), no gene assigned.
- H+ [periplasm] + Uridine [periplasm] ⇌ H+ [cytosol] + Uridine [cytosol]. Uridine transport in via proton symport (periplasm), no gene assigned.
- ATP [cytosol] + H2O [cytosol] + L-Valine [periplasm] → ADP [cytosol] + H+ [cytosol] + Phosphate [cytosol] + L-Valine [cytosol]. L-valine transport via ABC system (periplasm), encoded by (WP_013963178.1 and WP_013963179.1 and WP_013963180.1 and WP_013963181.1) or (WP_011567151.1 and WP_013961242.1 and WP_013962531.1 and WP_013963065.1 and WP_013963623.1) or (WP_011567151.1 and WP_013961661.1 and WP_013961662.1 and WP_013962531.1 and WP_013963065.1) or (WP_011567151.1 and WP_013961661.1 and WP_013962533.1 and WP_013963064.1 and WP_013963066.1) or (WP_011567151.1 and WP_013961662.1 and WP_013962531.1 and WP_013963065.1 and WP_013963623.1) or (WP_013961661.1 and WP_013961662.1 and WP_013961663.1 and WP_013962533.1 and WP_013963626.1).
- H+ [periplasm] + Vanillate [periplasm] ⇌ H+ [cytosol] + Vanillate [cytosol]. Vanillateproton symport transport, no gene assigned.
- ATP [cytosol] + H2O [cytosol] + L-Cysteine [periplasm] → ADP [cytosol] + L-Cysteine [cytosol] + H+ [cytosol] + Phosphate [cytosol]. L-cysteine uptake via ABC system (periplasm) (EC 3.6.3.21), encoded by WP_013962193.1 and WP_013962195.1 and WP_013962196.1.
- L-Cysteine [cytosol] → L-Cysteine [periplasm]. L-cysteine export via facilitated transport, encoded by WP_013959900.1 or WP_013960180.1.
- H+ [periplasm] + D Arabinose [periplasm] → H+ [cytosol] + D Arabinose [cytosol]. D-arabinose transport via proton symport (periplasm), no gene assigned.
- H+ [periplasm] + D Arabinose [cytosol] → H+ [cytosol] + D Arabinose [periplasm]. D-arabinose transport via proton antiport (periplasm), encoded by WP_013960460.1.
- ATP [cytosol] + Reduced glutathione [cytosol] + H2O [cytosol] → ADP [cytosol] + H+ [cytosol] + Phosphate [cytosol] + Reduced glutathione [periplasm]. Glutathione export via ABC system (cytoplasm to periplasm), encoded by WP_013960672.1.
- ATP [cytosol] + H2O [cytosol] + Reduced glutathione [periplasm] → ADP [cytosol] + Reduced glutathione [cytosol] + H+ [cytosol] + Phosphate [cytosol]. Reduced glutathione via ABC system (periplasm), encoded by (WP_013961296.1 and WP_013961982.1 and WP_013962420.1 and WP_013963323.1) or (WP_013961297.1 and WP_013961981.1 and WP_013961982.1 and WP_013962420.1).
- H+ [cytosol] + Indole [cytosol] → H+ [periplasm] + Indole [periplasm]. Indole transport via proton symport, irreversible (periplasm), encoded by WP_013961931.1 or WP_013962983.1 or (WP_013961931.1 and WP_013962984.1) or (WP_013961931.1 and WP_013962845.1 and WP_013962984.1).
- H+ [periplasm] + Indole [periplasm] ⇌ H+ [cytosol] + Indole [cytosol]. Indole transport via proton symport, reversible (periplasm), no gene assigned.
- ATP [cytosol] + H2O [cytosol] + L-Lysine [periplasm] → ADP [cytosol] + H+ [cytosol] + L-Lysine [cytosol] + Phosphate [cytosol]. L-lysine transport via ABC system (periplasm) (EC 3.6.3.21), encoded by WP_013961257.1 and WP_013962193.1.
- L-Lysine [cytosol] + H+ [periplasm] → H+ [cytosol] + L-Lysine [periplasm]. L-lysine transport out via proton antiport (cytoplasm to periplasm), encoded by WP_013960043.1.
- ATP [cytosol] + H2O [cytosol] + Spermidine [periplasm] → ADP [cytosol] + H+ [cytosol] + Phosphate [cytosol] + Spermidine [cytosol]. Spermidine transport via ABC system (periplasm) (EC 3.6.3.31), encoded by (WP_013960315.1 and WP_013960316.1 and WP_013960317.1 and WP_013962000.1) or (WP_013960315.1 and WP_013960317.1 and WP_013962000.1 and WP_013964083.1) or (WP_013964144.1 and WP_013964146.1 and WP_013964147.1 and WP_044025477.1).
- Spermidine [cytosol] + H+ [periplasm] → H+ [cytosol] + Spermidine [periplasm]. Spermidine transport out via proton antiport (periplasm), encoded by WP_013961761.1.
- ATP [cytosol] + H2O [cytosol] + L-Threonine [periplasm] → ADP [cytosol] + H+ [cytosol] + Phosphate [cytosol] + L-Threonine [cytosol]. L-threonine transport via ABC system (periplasm), encoded by (WP_011567151.1 and WP_013961242.1 and WP_013962531.1 and WP_013963065.1 and WP_013963623.1) or (WP_011567151.1 and WP_013961661.1 and WP_013961662.1 and WP_013962531.1 and WP_013963065.1) or (WP_011567151.1 and WP_013961661.1 and WP_013962533.1 and WP_013963064.1 and WP_013963066.1) or (WP_011567151.1 and WP_013961662.1 and WP_013962531.1 and WP_013963065.1 and WP_013963623.1).
- L-Threonine [cytosol] + H+ [periplasm] → H+ [cytosol] + L-Threonine [periplasm]. L-threonine efflux transport via proton antiport (periplasm), encoded by WP_013962487.1 or WP_013963259.1.

Subsystem: Transport, Inner Membrane